One subsystem of phaeogem Aureococcus anophagefferens, a genome-scale metabolic model of Aureococcus anophagefferens: 7 reactions and 22 genes.

reaction | equation | compartment | EC | gene rule | PMID
ATP:citrate oxaloacetate-lyase ((pro-3S)-CH2COO- ->acetyl-CoA) | citrate + CoA + ATP → oxaloacetate + acetyl-CoA + phosphate + ADP | cytosol | - | (EGB04786 and EGB02026 and EGB04787) or (EGB04787 and EGB02026) or (EGB04786) | -
(S)-malate:NAD+ oxidoreductase | (S)-malate + NAD+ ⇌ oxaloacetate + NADH + H+ | cytosol | - | (EGB04807) or (EGB05271) or (EGB05079) | -
(S)-Malate hydro-lyase | (S)-malate ⇌ fumarate + H2O | cytosol | - | (EGB09440) or (EGB10343) or (EGB02113) or (EGB12613 and EGB12476) | -
FRD | a menaquinol + fumarate ⇌ a menaquinone + succinate | cytosol | - | (EGB06691) or (EGB06597) | -
Succinate:CoA ligase (ADP-forming) | ATP + succinate + CoA ⇌ succinyl-CoA + ADP + phosphate | cytosol | - | (EGB07028) or (EGB06827) | -
IDH (ambiguous) | D-threo-isocitrate + NADP+ ⇌ 2-oxoglutarate + CO2 + NADPH | cytosol | - | (EGB13052) or (EGB08957) or (EGB06215) | -
Pyruvate:carbon-dioxide ligase (ADP-forming) | pyruvate + hydrogencarbonate + ATP → H+ + oxaloacetate + ADP + phosphate | cytosol | - | (EGB11977 and EGB06496) or (EGB06496) or (EGB05390) or (EGB12997) | -

Genes: EGB04786, EGB02026, EGB04787, EGB09440, EGB10343, EGB02113, EGB12613, EGB12476, EGB13052, EGB08957, EGB06215, EGB04807, EGB05271, EGB05079, EGB11977, EGB06496, EGB05390, EGB12997, EGB06691, EGB06597, EGB07028, EGB06827

Subsystem: reductive TCA cycle I